Organism: Caldivirga maquilingensis IC-167, genome GCF_000018305.1 (Crenarchaeota); 7 of 14 orthologous groups of one pathway present.

- GlnS, Glutamyl-tRNA synthetase (COG0008; EC 6.1.1.17): CMAQ_RS07890 (WP_012186575.1, 588 aa)
  tRNA(Glu) + L-glutamate + ATP = L-glutamyl-tRNA(Glu) + AMP + diphosphate
- HemA, Glutamyl-tRNA reductase (COG0373; EC 1.2.1.70): CMAQ_RS08900 (WP_012186772.1, 406 aa)
  (S)-4-amino-5-oxopentanoate + tRNA(Glu) + NADP(+) = L-glutamyl-tRNA(Glu) + NADPH + H(+)
- HemL, Glutamate-1-semialdehyde aminotransferase (COG0001; EC 5.4.3.8): CMAQ_RS01465 (WP_012185352.1, 452 aa), CMAQ_RS07270 (WP_012186457.1, 430 aa)
  (S)-4-amino-5-oxopentanoate = 5-aminolevulinate
- HemB, Delta-aminolevulinic acid dehydratase (porphobilinogen synthase) (COG0113; EC 4.2.1.24): CMAQ_RS08950 (WP_012186782.1, 347 aa)
  2 5-aminolevulinate = porphobilinogen + 2 H2O + H(+)
- HemC, Porphobilinogen deaminase (COG0181; EC 2.5.1.61): CMAQ_RS05740 (WP_012186168.1, 305 aa)
  4 porphobilinogen + H2O = hydroxymethylbilane + 4 NH4(+)
- HemD, Uroporphyrinogen-III synthase (COG1587; EC 4.2.1.75): CMAQ_RS09785 (WP_012186937.1, 234 aa)
  hydroxymethylbilane = uroporphyrinogen III + H2O
- CysG2, Siroheme synthase (precorrin-2 oxidase/ferrochelatase domain) (COG1648; EC 1.3.1.76): CMAQ_RS08905 (WP_012186773.1, 219 aa)
  precorrin-2 + NAD(+) = sirohydrochlorin + NADH + 2 H(+)
Not found in this genome: HemE (COG0407), HemF (COG0408), HemN (COG0635), FldA (COG0716), HemY (COG1232), HemJ (COG1981), HemH (COG0276)

Pathway or system: Heme biosynthesis.
